One subsystem of Photobacterium_phosphoreum_S49_bc44_testmultiplegenomes (TheMEMOLab/SalmonMicrobialGenomeAtlas_SMGA), a genome-scale metabolic model of Photobacterium phosphoreum: 12 reactions and 10 genes.
The model file names no subsystems; reactions are grouped by the subsystem or pathway that their identifiers have in BiGG, VMH, KEGG or MetaCyc, so a group may be only a fragment of its pathway.

- 2 Acetyl-CoA → CoA + Acetoacetyl-CoA in the cytosol. Acetyl CoA acetyl CoA C acetyltransferase (EC 2.3.1.9), encoded by Photobacterium_phosphoreum_S49_bc44__testmultiplegenomes.RAST.CDS.3837 or (Photobacterium_phosphoreum_S49_bc44__testmultiplegenomes.RAST.CDS.1933 or Photobacterium_phosphoreum_S49_bc44__testmultiplegenomes.RAST.CDS.3837 or Photobacterium_phosphoreum_S49_bc44__testmultiplegenomes.RAST.CDS.1015 or Photobacterium_phosphoreum_S49_bc44__testmultiplegenomes.RAST.CDS.1014).
- NAD+ + (S)-3-Hydroxybutanoyl-CoA ⇌ H+ + NADH + Acetoacetyl-CoA in the cytosol. S 3 Hydroxybutanoyl CoA NAD plus oxidoreductase (EC 1.1.1.211, 1.1.1.35), encoded by (Photobacterium_phosphoreum_S49_bc44__testmultiplegenomes.RAST.CDS.1012 or Photobacterium_phosphoreum_S49_bc44__testmultiplegenomes.RAST.CDS.1934 or Photobacterium_phosphoreum_S49_bc44__testmultiplegenomes.RAST.CDS.1013) or (Photobacterium_phosphoreum_S49_bc44__testmultiplegenomes.RAST.CDS.1012 or Photobacterium_phosphoreum_S49_bc44__testmultiplegenomes.RAST.CDS.1934 or Photobacterium_phosphoreum_S49_bc44__testmultiplegenomes.RAST.CDS.1013).
- H+ + FAD + Palmitoyl-CoA (n-C16:0CoA) ⇌ FADH2 + Trans-Hexadec-2-enoyl-CoA in the cytosol. Palmitoyl CoA oxygen 2 oxidoreductase (EC 1.3.3.6, 1.3.8.9, 1.3.99.-), encoded by (Photobacterium_phosphoreum_S49_bc44__testmultiplegenomes.RAST.CDS.697 or Photobacterium_phosphoreum_S49_bc44__testmultiplegenomes.RAST.CDS.698) or Photobacterium_phosphoreum_S49_bc44__testmultiplegenomes.RAST.CDS.2629.
- H+ + FAD + Glutaryl-CoA mitochondria → CO2 + FADH2 + Crotonoyl-CoA in the cytosol. Glutaryl CoA acceptor 2 3 oxidoreductase decarboxylating (EC 1.3.99.7), encoded by Photobacterium_phosphoreum_S49_bc44__testmultiplegenomes.RAST.CDS.698 or Photobacterium_phosphoreum_S49_bc44__testmultiplegenomes.RAST.CDS.697.
- FADH2 + Crotonoyl-CoA → H+ + FAD + Butanoyl-CoA in the cytosol. Butanoyl CoA oxygen 2 oxidoreductase (EC 1.3.3.6, 1.3.8.1, 1.3.99.-), encoded by Photobacterium_phosphoreum_S49_bc44__testmultiplegenomes.RAST.CDS.697 or Photobacterium_phosphoreum_S49_bc44__testmultiplegenomes.RAST.CDS.698.
- (S)-3-Hydroxybutanoyl-CoA → H2O + Crotonoyl-CoA in the cytosol. S 3 Hydroxybutanoyl CoA hydro lyase (EC 4.2.1.-, 4.2.1.17, 4.2.1.55), encoded by Photobacterium_phosphoreum_S49_bc44__testmultiplegenomes.RAST.CDS.1012 or Photobacterium_phosphoreum_S49_bc44__testmultiplegenomes.RAST.CDS.1934 or Photobacterium_phosphoreum_S49_bc44__testmultiplegenomes.RAST.CDS.1013.
- (S)-3-Hydroxybutanoyl-CoA ⇌ 3hbcoa_R in the cytosol. S 3 Hydroxybutanoyl CoA 3 epimerase (EC 5.1.2.3), encoded by Photobacterium_phosphoreum_S49_bc44__testmultiplegenomes.RAST.CDS.1934 or Photobacterium_phosphoreum_S49_bc44__testmultiplegenomes.RAST.CDS.1013 or Photobacterium_phosphoreum_S49_bc44__testmultiplegenomes.RAST.CDS.1012.
- H+ + FAD + Octanoyl-CoA (n-C8:0CoA) ⇌ FADH2 + Trans-Oct-2-enoyl-CoA in the cytosol. Octanoyl CoA oxygen 2 oxidoreductase (EC 1.3.3.6, 1.3.99.-, 1.3.99.13), encoded by (Photobacterium_phosphoreum_S49_bc44__testmultiplegenomes.RAST.CDS.698 or Photobacterium_phosphoreum_S49_bc44__testmultiplegenomes.RAST.CDS.697) or Photobacterium_phosphoreum_S49_bc44__testmultiplegenomes.RAST.CDS.2629.
- H+ + FAD + Dodecanoyl-CoA (n-C12:0CoA) ⇌ FADH2 + Trans-Dodec-2-enoyl-CoA in the cytosol. Lauroyl CoA acceptor 2 3 oxidoreductase (EC 1.3.3.6, 1.3.99.-, 1.3.99.13), encoded by Photobacterium_phosphoreum_S49_bc44__testmultiplegenomes.RAST.CDS.698 or Photobacterium_phosphoreum_S49_bc44__testmultiplegenomes.RAST.CDS.697.
- H+ + FAD + Tetradecanoyl-CoA (n-C14:0CoA) ⇌ FADH2 + Trans-Tetradec-2-enoyl-CoA in the cytosol. Tetradecanoyl CoA acceptor 2 3 oxidoreductase (EC 1.3.3.6, 1.3.99.-, 1.3.99.13), encoded by (Photobacterium_phosphoreum_S49_bc44__testmultiplegenomes.RAST.CDS.697 or Photobacterium_phosphoreum_S49_bc44__testmultiplegenomes.RAST.CDS.698) or Photobacterium_phosphoreum_S49_bc44__testmultiplegenomes.RAST.CDS.2629.
- H+ + FAD + Hexanoyl-CoA (n-C6:0CoA) ⇌ FADH2 + Trans-Hex-2-enoyl-CoA in the cytosol. Hexanoyl CoA acceptor 2 3 oxidoreductase (EC 1.3.3.6, 1.3.8.1, 1.3.99.-), encoded by (Photobacterium_phosphoreum_S49_bc44__testmultiplegenomes.RAST.CDS.697 or Photobacterium_phosphoreum_S49_bc44__testmultiplegenomes.RAST.CDS.698) or Photobacterium_phosphoreum_S49_bc44__testmultiplegenomes.RAST.CDS.2629.
- H+ + FAD + Decanoyl-CoA (n-C10:0CoA) ⇌ FADH2 + Trans-Dec-2-enoyl-CoA in the cytosol. Decanoyl CoA acceptor 2 3 oxidoreductase (EC 1.3.3.6, 1.3.99.-, 1.3.99.13), encoded by (Photobacterium_phosphoreum_S49_bc44__testmultiplegenomes.RAST.CDS.698 or Photobacterium_phosphoreum_S49_bc44__testmultiplegenomes.RAST.CDS.697) or Photobacterium_phosphoreum_S49_bc44__testmultiplegenomes.RAST.CDS.2629.

Subsystem: Fatty Acid Degradation